DTDP-L-rhamnose biosynthesis in Cruoricaptor ignavus

Class: Carbohydrate biosynthesis. Proteins placed by automatic annotation (unreviewed entries).

Member: dTDP-4-dehydrorhamnose 3,5-epimerase (EC 5.1.3.13). Genes: SAMN05443429_10670 (A0A1M6F1D0)
  dTDP-4-dehydro-6-deoxy-alpha-D-glucose = dTDP-4-dehydro-beta-L-rhamnose [RHEA:16969]
Member: dTDP-4-dehydrorhamnose reductase (EC 1.1.1.133). Genes: SAMN05443429_10318 (A0A1M6CVM6)
  dTDP-beta-L-rhamnose + NADP(+) = dTDP-4-dehydro-beta-L-rhamnose + NADPH + H(+) [RHEA:21796]
